Path2Models BMID000000141763: Butirosin and neomycin biosynthesis
Organism: Leishmania major strain Friedlin
1 reaction and 3 genes.
The model assigns no subsystems; reactions are grouped by the KEGG pathway of their KEGG reaction, so a group may be only a fragment of its pathway. Arrows are two-way because the pipeline did not curate directions.

1. ATP:D-glucose 6-phosphotransferase (MNXR2720_i), EC 2.7.1.1, 2.7.1.2
   H(+) + beta-D-glucose 6-phosphate(2-) + ADP <=> ATP + D-glucopyranose  (intracellular)
   Genes: LMJF_21_0240 or LMJF_21_0250 or LMJF_36_2320
   KEGG R00299

Genes: LMJF_21_0240, LMJF_21_0250, LMJF_36_2320